Pathway: Sphingolipid metabolism - Mauremys reevesii (Reeves's turtle)
KEGG pathway mrv00600
Organism: Mauremys reevesii (Reeves's turtle) (Eukaryotes > Animals > Reptiles > Testudines)
Projected from a reference pathway through KEGG orthologs, so not all of it need apply to this organism.
Class: Metabolism > Lipid metabolism

Sphingosine biosynthesis (module M00099, complete in this genome)
Step 1: Palmitoyl-CoA => 3-Dehydrosphinganine. Palmitoyl-CoA + L-Serine <=> 3-Dehydrosphinganine + CoA + CO2 (R01281, EC 2.3.1.50). Catalysed by serine palmitoyltransferase: SPTLC3 (120401390), SPTLC2 (120404200), SPTLC1 (120407898).
Step 2: 3-Dehydrosphinganine => Sphinganine. Sphinganine + NADP+ <=> 3-Dehydrosphinganine + NADPH + H+ (R02978, EC 1.1.1.102). Catalysed by 3-dehydrosphinganine reductase: KDSR (120398225).
Step 3: Sphinganine => Dihydroceramide. Acyl-CoA + Sphinganine <=> CoA + Dihydroceramide (R06517, EC 2.3.1.291, 2.3.1.297, 2.3.1.298, 2.3.1.299). Catalysed by sphingoid base N-stearoyltransferase: CERS1 (120391554); sphingoid base N-palmitoyltransferase: CERS6 (120374746), CERS5 (120391341); very-long-chain ceramide synthase / ultra-long-chain ceramide synthase: CERS3 (120373108).
Step 4: Dihydroceramide => N-Acylsphingosine. Dihydroceramide + 2 Ferrocytochrome b5 + Oxygen + 2 H+ <=> N-Acylsphingosine + 2 Ferricytochrome b5 + 2 H2O (R06519, EC 1.14.19.17). Catalysed by sphingolipid 4-desaturase/C4-monooxygenase: 120388689, DEGS1 (120400955), DEGS2 (120404407).
Step 5: N-Acylsphingosine => Sphingosine. N-Acylsphingosine + H2O <=> Fatty acid + Sphingosine (R01494, EC 3.5.1.23). Catalysed by alkaline ceramidase: ACER1 (120391795), ACER2 (120407828); acid ceramidase: ASAH1 (120405914); neutral ceramidase: ASAH2 (120368746).

Lactosylceramide biosynthesis (module M00066, complete in this genome)
Step 1: N-Acylsphingosine => Glucosylceramide. UDP-glucose + N-Acylsphingosine <=> UDP + Glucosylceramide (R01497, EC 2.4.1.80). Catalysed by ceramide glucosyltransferase: UGCG (120407530).
Step 2: Glucosylceramide => Lactosylceramide. Glucosylceramide + UDP-alpha-D-galactose <=> Lactosylceramide + UDP (R03354, EC 2.4.1.274). Catalysed by beta-1,4-galactosyltransferase 6: B4GALT6 (120398036); beta-1,4-galactosyltransferase 5: B4GALT5 (120380228).

Sphingosine degradation (module M00100, complete in this genome)
Step 1: Sphingosine => Sphingosine 1-phosphate. Sphingosine + ATP <=> Sphingosine 1-phosphate + ADP (R01926, EC 2.7.1.91). Catalysed by sphingosine kinase: SPHK1 (120382966), SPHK2 (120388658).
Step 2: Sphingosine 1-phosphate => Ethanolamine phosphate. Sphingosine 1-phosphate <=> Ethanolamine phosphate + Hexadecenal (R06516, EC 4.1.2.27). Catalysed by sphinganine-1-phosphate aldolase: SGPL1 (120369102).

Sulfoglycolipids biosynthesis, ceramide/1-alkyl-2-acylglycerol => sulfatide/seminolipid (module M00067, complete in this genome)
Step 1: N-Acylsphingosine => Galactosylceramide. UDP-alpha-D-galactose + N-Acylsphingosine <=> UDP + Galactosylceramide (R01500, EC 2.4.1.47). Catalysed by ceramide galactosyltransferase: UGT8 (120406330), 120408926.
Step 2: Galactosylceramide => Sulfatide. 3'-Phosphoadenylyl sulfate + Galactosylceramide <=> Adenosine 3',5'-bisphosphate + Sulfatide (R04017, EC 2.8.2.11). Catalysed by galactosylceramide sulfotransferase: GAL3ST1 (120386414), LOC120391241 (120391241).
Step 3: New starting compound: 1-Alkyl-2-acylglycerol => Galactosyl-1-alkyl-2-acylglycerol. 1-Alkyl-2-acylglycerol + UDP-alpha-D-galactose <=> Galactosyl-1-alkyl-2-acylglycerol + UDP (R10804, EC 2.4.1.47). Catalysed by ceramide galactosyltransferase: UGT8, 120408926.
Step 4: Galactosyl-1-alkyl-2-acylglycerol => Seminolipid. 3'-Phosphoadenylyl sulfate + Galactosyl-1-alkyl-2-acylglycerol <=> Adenosine 3',5'-bisphosphate + Seminolipid (R10805, EC 2.8.2.11). Catalysed by galactosylceramide sulfotransferase: GAL3ST1, LOC120391241.

Further reactions
* Dihydroceramide => Sphinganine. Dihydroceramide + H2O <=> Fatty acid + Sphinganine (R06518, EC 3.5.1.23). Catalysed by dihydroceramidase: ACER3 (120403609); acid ceramidase: ASAH1; neutral ceramidase: ASAH2.
* Sphinganine => Sphinganine 1-phosphate. ATP + Sphinganine <=> ADP + Sphinganine 1-phosphate (R02976, EC 2.7.1.91). Catalysed by sphingosine kinase: SPHK1, SPHK2.
* Sphinganine 1-phosphate => Ethanolamine phosphate. Sphinganine 1-phosphate <=> Ethanolamine phosphate + Hexadecanal (R02464, EC 4.1.2.27). Catalysed by sphinganine-1-phosphate aldolase: SGPL1.
* Sphinganine 1-phosphate => Sphinganine. Sphinganine 1-phosphate + H2O <=> Sphinganine + Orthophosphate (R06520, EC 3.1.3.4). Catalysed by phospholipid phosphatase: PLPP3 (120371180), LOC120391484 (120391484), PLPP2 (120391866), PLPP1 (120408723); sphingosine-1-phosphate phosphatase 1: SGPP1 (120404350); sphingosine-1-phosphate phosphotase 2: SGPP2 (120372303).
* Phytoceramide => Phytosphingosine. Phytoceramide + H2O <=> Fatty acid + Phytosphingosine (R06528, EC 3.5.1.23). Catalysed by acid ceramidase: ASAH1; neutral ceramidase: ASAH2.
* N-Acylsphingosine => Ceramide 1-phosphate. ATP + N-Acylsphingosine <=> ADP + Ceramide 1-phosphate (R01495, EC 2.7.1.138). Catalysed by ceramide kinase: LOC120388749 (120388749), CERK (120391562).
* Ceramide 1-phosphate => N-Acylsphingosine. Ceramide 1-phosphate + H2O <=> N-Acylsphingosine + Orthophosphate (R06522, EC 3.1.3.4). Catalysed by phospholipid phosphatase: PLPP3, LOC120391484, PLPP2, PLPP1; sphingosine-1-phosphate phosphatase 1: SGPP1; sphingosine-1-phosphate phosphotase 2: SGPP2.
* Galactosylceramide => N-Acylsphingosine. Galactosylceramide + H2O <=> D-Galactose + N-Acylsphingosine (R03617, EC 3.2.1.46). Catalysed by galactosylceramidase: GALC (120403801).
* Sphingomyelin => N-Acylsphingosine. Sphingomyelin + H2O <=> N-Acylsphingosine + Choline phosphate (R02541, EC 3.1.4.12). Catalysed by sphingomyelin phosphodiesterase: SMPD1 (120395263); sphingomyelin phosphodiesterase 2: SMPD2 (120405063); sphingomyelin phosphodiesterase 3: SMPD3 (120384300), 120396384; sphingomyelin phosphodiesterase 4: SMPD4 (120386105); ectonucleotide pyrophosphatase/phosphodiesterase family member 7: 120373447, ENPP7 (120383446).
* N-Acylsphingosine <=> Sphingomyelin. N-Acylsphingosine + Phosphatidylcholine <=> Sphingomyelin + 1,2-Diacyl-sn-glycerol (R08969, EC 2.7.8.27). Catalysed by sphingomyelin synthase / ceramide phosphoethanolamine synthase / phosphatidylethanolamine phospholipase C: SGMS1 (120368753), SGMS2 (120406220).
* N-Acylsphingosine => Ceramide phosphoethanolamine. Phosphatidylethanolamine + N-Acylsphingosine <=> Ceramide phosphoethanolamine + 1,2-Diacyl-sn-glycerol (R13541, EC 2.7.8.48). Catalysed by sphingomyelin synthase / ceramide phosphoethanolamine synthase / phosphatidylethanolamine phospholipase C: SGMS1, SGMS2; ceramide phosphoethanolamine synthase / phosphatidylethanolamine phospholipase C: SAMD8 (120368723).
* Digalactosylceramide => Galactosylceramide. Digalactosylceramide + H2O <=> Galactosylceramide + D-Galactose (R04019, EC 3.2.1.22). Catalysed by alpha-galactosidase: GLA (120372618).
* Sulfatide => Galactosylceramide. Sulfatide + H2O <=> Galactosylceramide + Sulfate (R04856, EC 3.1.6.8). Catalysed by arylsulfatase A: ARSA (120395696).
* Digalactosylceramide => Digalactosylceramide sulfate. 3'-Phosphoadenylyl sulfate + Digalactosylceramide <=> Adenosine 3',5'-bisphosphate + Digalactosylceramide sulfate (R05105, EC 2.8.2.11). Catalysed by galactosylceramide sulfotransferase: GAL3ST1, LOC120391241.
* Sphingosine => N-Acylsphingosine. Acyl-CoA + Sphingosine <=> CoA + N-Acylsphingosine (R01496, EC 2.3.1.291, 2.3.1.297, 2.3.1.298, 2.3.1.299). Catalysed by sphingoid base N-stearoyltransferase: CERS1; sphingoid base N-palmitoyltransferase: CERS6, CERS5; very-long-chain ceramide synthase / ultra-long-chain ceramide synthase: CERS3.
* Sphingosine => Psychosine. UDP-alpha-D-galactose + Sphingosine <=> UDP + Psychosine (R01928, EC 2.4.1.47). Catalysed by ceramide galactosyltransferase: UGT8, 120408926.
* Psychosine => Sphingosine. Psychosine + H2O <=> D-Galactose + Sphingosine (R13179, EC 3.2.1.46). Catalysed by galactosylceramidase: GALC.
* Glucosylceramide => N-Acylsphingosine. Glucosylceramide + H2O <=> D-Glucose + N-Acylsphingosine (R01498, EC 3.2.1.45). Catalysed by glucosylceramidase: GBA1 (120390294); non-lysosomal glucosylceramidase: GBA2 (120408376).
* Lactosylceramide => Glucosylceramide. Lactosylceramide + H2O <=> Glucosylceramide + D-Galactose (R03355, EC 3.2.1.23). Catalysed by beta-galactosidase: GLB1 (120397214).
* Lactosylceramide => Lactosylceramide sulfate. 3'-Phosphoadenylyl sulfate + Lactosylceramide <=> Adenosine 3',5'-bisphosphate + Lactosylceramide sulfate (R12960, EC 2.8.2.11). Catalysed by galactosylceramide sulfotransferase: GAL3ST1, LOC120391241.
* Lactosylceramide sulfate => Lactosylceramide. Lactosylceramide sulfate + H2O <=> Lactosylceramide + Sulfate (R12961, EC 3.1.6.8). Catalysed by arylsulfatase A: ARSA.
* Lactosylceramide sulfate => Gangliotriaosylceramide-II3 sulfate. UDP-N-acetyl-D-galactosamine + Lactosylceramide sulfate <=> UDP + Gangliotriaosylceramide-II3 sulfate (R12962, EC 2.4.1.92). Catalysed by (N-Acetylneuraminyl)-galactosylglucosylceramide N-acetylgalactosaminyltransferase: B4GALNT1 (120391165).
* Gangliotriaosylceramide-II3 sulfate => Lactosylceramide sulfate. Gangliotriaosylceramide-II3 sulfate + H2O <=> Lactosylceramide sulfate + N-Acetyl-D-galactosamine (R12963, EC 3.2.1.52). Catalysed by hexosaminidase: HEXA (120373590), HEXB (120407435).
* Sphingosine 1-phosphate => Sphingosine. Sphingosine 1-phosphate + H2O <=> Sphingosine + Orthophosphate (R06521, EC 3.1.3.4). Catalysed by phospholipid phosphatase: PLPP3, LOC120391484, PLPP2, PLPP1; sphingosine-1-phosphate phosphatase 1: SGPP1; sphingosine-1-phosphate phosphotase 2: SGPP2.
* GM4 => Galactosylceramide. Galactosylceramide + N-Acetylneuraminate <=> GM4 + H2O (R04018, EC 3.2.1.18). Catalysed by sialidase-1: NEU1 (120392443); sialidase-2/3/4: 120368742, 120368752, 120368762, NEU4 (120372105), NEU2 (120372362).
* Globoside => alpha-D-Galactosyl-(1->4)-beta-D-galactosyl-(1->4)-beta-D-glucosyl-(1<->1)-ceramide. alpha-D-Galactosyl-(1->4)-beta-D-galactosyl-(1->4)-beta-D-glucosyl-(1<->1)-ceramide + N-Acetyl-D-galactosamine <=> Globoside + H2O (R04184, EC 3.2.1.52). Catalysed by hexosaminidase: HEXA, HEXB.
* alpha-D-Galactosyl-(1->4)-beta-D-galactosyl-(1->4)-beta-D-glucosyl-(1<->1)-ceramide => Lactosylceramide. alpha-D-Galactosyl-(1->4)-beta-D-galactosyl-(1->4)-beta-D-glucosyl-(1<->1)-ceramide + H2O <=> D-Galactose + Lactosylceramide (R03618, EC 3.2.1.22). Catalysed by alpha-galactosidase: GLA.
* D-Galactosyl-N-acetyl-D-galactosaminyl-(N-acetylneuraminyl)-D-galactosyl-D-glucosylceramide => N-Acetyl-D-galactosaminyl-(N-acetylneuraminyl)-D-galactosyl-D-glucosylceramide. D-Galactosyl-N-acetyl-D-galactosaminyl-(N-acetylneuraminyl)-D-galactosyl-D-glucosylceramide + H2O <=> N-Acetyl-D-galactosaminyl-(N-acetylneuraminyl)-D-galactosyl-D-glucosylceramide + D-Galactose (R04633, EC 3.2.1.23). Catalysed by beta-galactosidase: GLB1.
* N-Acetyl-D-galactosaminyl-(N-acetylneuraminyl)-D-galactosyl-D-glucosylceramide => GM3. N-Acetyl-D-galactosaminyl-(N-acetylneuraminyl)-D-galactosyl-D-glucosylceramide + H2O <=> GM3 + N-Acetyl-D-galactosamine (R04586, EC 3.2.1.52). Catalysed by hexosaminidase: HEXA, HEXB.
* GM3 => Lactosylceramide. Lactosylceramide + N-Acetylneuraminate <=> GM3 + H2O (R03491, EC 3.2.1.18). Catalysed by sialidase-1: NEU1; sialidase-2/3/4: 120368742, 120368752, 120368762, NEU4, NEU2.
* GA1 => GA2. GA1 + H2O <=> GA2 + D-Galactose (R05112, EC 3.2.1.23). Catalysed by beta-galactosidase: GLB1.
* GA2 => Lactosylceramide. GA2 + H2O <=> Lactosylceramide + N-Acetyl-D-galactosamine (R03492, EC 3.2.1.52). Catalysed by hexosaminidase: HEXA, HEXB.
* D-Glucosylsphingosine => Sphingosine. D-Glucosylsphingosine + H2O <=> D-Glucose + Sphingosine (R13178, EC 3.2.1.45). Catalysed by glucosylceramidase: GBA1; non-lysosomal glucosylceramidase: GBA2.

Other genes on the map
* PSAP (120369467): prosaposin isoform X1 [K12382]
* 120409285: prosaposin-like isoform X1 [K12382]
* GM2A (120370628): ganglioside GM2 activator [K12383]

Modules complete in this genome
* Lactosylceramide biosynthesis (M00066)
* Sphingosine biosynthesis (M00099)
* Sphingosine degradation (M00100)
* Sulfoglycolipids biosynthesis, ceramide/1-alkyl-2-acylglycerol => sulfatide/seminolipid (M00067)
* Ceramide biosynthesis (M00094)
